Fatty acids biosynthesis in Candidatus Peribacter riflensis

Genome GCA_001430755.1 (Other_Bacteria); 2 of 15 orthologous groups present.

- FabG, 3-oxoacyl-[acyl-carrier-protein] reductase (COG1028; EC 1.1.1.100): PeribacterA2_0619 (ALM09992.1, 250 aa), PeribacterA2_0813 (ALM10176.1, 253 aa), PeribacterA2_0949 (ALM10309.1, 248 aa)
  a (3R)-hydroxyacyl-[ACP] + NADP(+) = a 3-oxoacyl-[ACP] + NADPH + H(+)
- PaaJ, Acetyl-CoA acetyltransferase (COG0183; EC 2.3.1.9): PeribacterA2_0673 (ALM10041.1, 371 aa)
  2 acetyl-CoA = acetoacetyl-CoA + CoA
Not found in this genome: AccA (COG0825), AccB (COG0511), AccC (COG0439), AccD (COG0777), FabD (COG0331), FabH (COG0332), FabA (COG0764), FabI (COG0623), FabB (COG0304), FadB (COG1250), CaiD (COG1024), CaiA (COG1960), AcpP (COG0236)
